Threonine and Lysine Metabolism in Calothrix rhizosoleniae SC01
Subsystem of EMBL GEMs Calothrix rhizosoleniae SC01, a genome-scale metabolic model of Calothrix rhizosoleniae SC01. It holds 10 reactions and 13 genes.
The model file names no subsystems; reactions are grouped by the subsystem or pathway that their identifiers have in BiGG, VMH, KEGG or MetaCyc, so a group may be only a fragment of its pathway.

reaction | equation | compartment | EC | gene rule | PMID
ASPK: Aspartate kinase | L-Aspartate + ATP <=> 4-Phospho-L-aspartate + ADP | cytosol | 2.7.2.4 | WP_088240660.1 | -
ATHRDHr: L-allo-threonine dehydrogenase | L-Allo-threonine + NADP+ <=> L-2-Amino-3-oxobutanoate + H+ + NADPH | cytosol | 1.1.1.381 | WP_088242375.1 or WP_088243423.1 | -
DAPE: Diaminopimelate epimerase | LL-2,6-Diaminoheptanedioate <=> Meso-2,6-Diaminoheptanedioate | cytosol | 5.1.1.7 | WP_088239958.1 | -
DAPDC: Diaminopimelate decarboxylase | Meso-2,6-Diaminoheptanedioate + H+ => CO2 + L-Lysine | cytosol | 4.1.1.20 | WP_088240955.1 | -
LYSDC: Lysine decarboxylase | H+ + L-Lysine => 1,5-Diaminopentane + CO2 | cytosol | 4.1.1.18 | WP_088240341.1 | -
DHDPS: Dihydrodipicolinate synthase | L-Aspartate 4-semialdehyde + Pyruvate => 2,3-Dihydrodipicolinate + H+ + 2 H2O | cytosol | - | WP_088239563.1 | -
DHDPRy: Dihydrodipicolinate reductase (NADPH) | 2,3-Dihydrodipicolinate + H+ + NADPH => NADP+ + 2,3,4,5-Tetrahydrodipicolinate | cytosol | 1.3.1.26 | WP_088242119.1 | -
HSK: Homoserine kinase | ATP + L-Homoserine => ADP + H+ + O-Phospho-L-homoserine | cytosol | 2.7.1.39 | WP_088240546.1 | -
THRS: Threonine synthase | H2O + O-Phospho-L-homoserine => Phosphate + L-Threonine | cytosol | 4.2.3.1 | WP_088240436.1 or WP_088243419.1 | -
SDPTA: Succinyldiaminopimelate transaminase | 2-Oxoglutarate + N-Succinyl-LL-2,6-diaminoheptanedioate <=> L-Glutamate + N-Succinyl-2-L-amino-6-oxoheptanedioate | cytosol | 2.6.1.17 | WP_088241539.1 or WP_088242434.1 | -

Genes: WP_088240660.1, WP_088242375.1, WP_088243423.1, WP_088240955.1, WP_088239958.1, WP_088242119.1, WP_088239563.1, WP_088240546.1, WP_088240341.1, WP_088241539.1, WP_088242434.1, WP_088240436.1, WP_088243419.1